fwgem Scytosiphon promiscuus MALE: NAD(P)/NADPH interconversion
Organism: Scytosiphon promiscuus
4 reactions and 38 genes.

- NAD+ + ATP → H+ + NADP+ + ADP in the cytosol. ATP:NAD+ 2'-phosphotransferase, encoded by (S_promiscuus_M_contig37_11337_1) or (S_promiscuus_M_contig28_8149_1) or (S_promiscuus_M_contig5_14814_1) or (S_promiscuus_M_contig29_8450_1).
- NADH [cytosol] + a ubiquinone [cytosol] + 5 H+ [cytosol] ⇌ 4 H+ [extracellular] + NAD+ [cytosol] + a ubiquinol [cytosol]. NADH dehydrogenase (ubiquinone-8 ), encoded by (S_promiscuus_M_contig23_6824_1) or (S_promiscuus_M_contig18_4303_1) or (S_promiscuus_M_contig28_8150_1) or (S_promiscuus_M_contig8_18209_1) or (S_promiscuus_M_contig32_10260_1) or (S_promiscuus_M_contig9_19069_1) or (S_promiscuus_M_contig49_14249_1) or (S_promiscuus_M_contig39_11824_1) or (S_promiscuus_M_contig3_9022_1) or (S_promiscuus_M_contig36_11062_1) or (S_promiscuus_M_contig10_1183_1) or (S_promiscuus_M_contig18_4241_1) or (S_promiscuus_M_contig31_10099_1) or (S_promiscuus_M_contig19_4369_1) or (S_promiscuus_M_contig26_7535_1) or (S_promiscuus_M_contig36_11118_1) or (S_promiscuus_M_contig48_14000_1) or (S_promiscuus_M_contig29_8497_1) or (S_promiscuus_M_contig8_18233_1) or (S_promiscuus_M_contig8_17840_1) or (S_promiscuus_M_contig7_17505_1) or (S_promiscuus_M_contig60_16656_1) or (S_promiscuus_M_contig19_4537_1) or (S_promiscuus_M_contig98_19203_1) or (S_promiscuus_M_contig98_19204_1) or (S_promiscuus_M_contig98_19200_1) or (S_promiscuus_M_contig98_19196_1) or (S_promiscuus_M_contig5_14298_1) or (S_promiscuus_M_contig98_19202_1) or (S_promiscuus_M_contig8_18013_1) or (S_promiscuus_M_contig62_16769_1) or (S_promiscuus_M_contig8_18014_1).
- NADH + ATP → H+ + NADPH + ADP in the cytosol. NADH kinase, encoded by S_promiscuus_M_contig29_8450_1.
- NAD+ + NADPH ⇌ NADH + NADP+ in the cytosol. NADPH:NAD+ oxidoreductase (B-specific), encoded by (S_promiscuus_M_contig19_4374_1) or (S_promiscuus_M_contig2_5156_1) or (S_promiscuus_M_contig2_5156_1 and S_promiscuus_M_contig19_4374_1).

Genes: S_promiscuus_M_contig37_11337_1, S_promiscuus_M_contig28_8149_1, S_promiscuus_M_contig5_14814_1, S_promiscuus_M_contig29_8450_1, S_promiscuus_M_contig23_6824_1, S_promiscuus_M_contig18_4303_1, S_promiscuus_M_contig28_8150_1, S_promiscuus_M_contig8_18209_1, S_promiscuus_M_contig32_10260_1, S_promiscuus_M_contig9_19069_1, S_promiscuus_M_contig49_14249_1, S_promiscuus_M_contig39_11824_1, S_promiscuus_M_contig3_9022_1, S_promiscuus_M_contig36_11062_1, S_promiscuus_M_contig10_1183_1, S_promiscuus_M_contig18_4241_1, S_promiscuus_M_contig31_10099_1, S_promiscuus_M_contig19_4369_1, S_promiscuus_M_contig26_7535_1, S_promiscuus_M_contig36_11118_1, S_promiscuus_M_contig48_14000_1, S_promiscuus_M_contig29_8497_1, S_promiscuus_M_contig8_18233_1, S_promiscuus_M_contig8_17840_1, S_promiscuus_M_contig7_17505_1, S_promiscuus_M_contig60_16656_1, S_promiscuus_M_contig19_4537_1, S_promiscuus_M_contig98_19203_1, S_promiscuus_M_contig98_19204_1, S_promiscuus_M_contig98_19200_1, S_promiscuus_M_contig98_19196_1, S_promiscuus_M_contig5_14298_1, S_promiscuus_M_contig98_19202_1, S_promiscuus_M_contig8_18013_1, S_promiscuus_M_contig62_16769_1, S_promiscuus_M_contig8_18014_1, S_promiscuus_M_contig19_4374_1, S_promiscuus_M_contig2_5156_1